Biotin metabolism - Staphylococcus xylosus SMQ-121
KEGG pathway sxl00780
Organism: Staphylococcus xylosus SMQ-121 (Prokaryotes > Bacteria > Bacilli > Staphylococcus)
Genes are placed on KEGG's reference pathway by orthology. The organism may not use every step.
Class: Metabolism > Metabolism of cofactors and vitamins

Biotin (vitamin H or vitamin B7) is the essential cofactor of biotin-dependent carboxylases, such as pyruvate carboxylase and acetyl-CoA carboxylase. Mammals cannot synthesize biotin, while in bacteria, fungi, and plants it is synthesized from pimelate thioester through different pathways. In E. coli and many organisms, pimelate thioester is derived from malonyl-ACP. The pathway starts with the methylation to malonyl-ACP methyl ester, followed by the fatty acid chain elongation cycle to form pimeloyl-ACP methyl ester, which is then demethylated to form pimeloyl-ACP. Pimeloyl-ACP is converted to biotin through the final four steps in the biotin bicyclic ring assembly, which are conserved among biotin-producing organisms. In B. subtilis, biotin is derived from pimeloyl-ACP formed by oxidative cleavage of long-chain acyl-ACPs. Some bacteria synthesize biotin from pimeloyl-CoA derived from pimelate. Biotin is covalently attached to biotin-dependent carboxylase by biotin protein ligase, also known as holocarboxylase synthase in mammals, to form an active holocarboxylase. After degradation of the biotinylated carboxylase into biocytin, it is further degraded by biotinidase to release free biotin, which is recycled in holocarboxylase synthesis. Biotin is catabolized by beta-oxidation of the valeric acid side chain or oxidation of sulfur in the heterocyclic ring.

Pimeloyl-ACP biosynthesis, BioC-BioH pathway, malonyl-ACP => pimeloyl-ACP (module M00572, partly present):
1. Malonyl-[acyl-carrier protein] => Malonyl-[acp] methyl ester. Reaction R09543. No gene is listed for this step.
2. Malonyl-[acp] methyl ester => 3-Ketoglutaryl-[acp] methyl ester. Malonyl-[acp] methyl ester + Malonyl-[acyl-carrier protein] <=> 3-Ketoglutaryl-[acp] methyl ester + CO2 + Acyl-carrier protein (R10115, EC 2.3.1.179). Catalysed by 3-oxoacyl-[acyl-carrier-protein] synthase II: SXYLSMQ121_1795.
3. 3-Ketoglutaryl-[acp] methyl ester => 3-Hydroxyglutaryl-[acp] methyl ester. 3-Ketoglutaryl-[acp] methyl ester + NADPH + H+ <=> 3-Hydroxyglutaryl-[acp] methyl ester + NADP+ (R10116, EC 1.1.1.100). Catalysed by 3-oxoacyl-[acyl-carrier protein] reductase: SXYLSMQ121_1524, SXYLSMQ121_1568, SXYLSMQ121_1576.
4. 3-Hydroxyglutaryl-[acp] methyl ester => Enoylglutaryl-[acp] methyl ester. 3-Hydroxyglutaryl-[acp] methyl ester <=> Enoylglutaryl-[acp] methyl ester + H2O (R10117, EC 4.2.1.59). Catalysed by 3-hydroxyacyl-[acyl-carrier-protein] dehydratase: SXYLSMQ121_0818.
5. Enoylglutaryl-[acp] methyl ester => Glutaryl-[acp] methyl ester. Enoylglutaryl-[acp] methyl ester + NADPH + H+ <=> Glutaryl-[acp] methyl ester + NADP+ (R10118, EC 1.3.1.10). Catalysed by enoyl-[acyl-carrier protein] reductase I: SXYLSMQ121_1773.
6. Glutaryl-[acp] methyl ester => 3-Ketopimeloyl-[acp] methyl ester. Glutaryl-[acp] methyl ester + Malonyl-[acyl-carrier protein] <=> 3-Ketopimeloyl-[acp] methyl ester + CO2 + Acyl-carrier protein (R10119, EC 2.3.1.179). Catalysed by 3-oxoacyl-[acyl-carrier-protein] synthase II: SXYLSMQ121_1795.
7. 3-Ketopimeloyl-[acp] methyl ester => 3-Hydroxypimeloyl-[acp] methyl ester. 3-Ketopimeloyl-[acp] methyl ester + NADPH + H+ <=> 3-Hydroxypimeloyl-[acp] methyl ester + NADP+ (R10120, EC 1.1.1.100). Catalysed by 3-oxoacyl-[acyl-carrier protein] reductase: SXYLSMQ121_1524, SXYLSMQ121_1568, SXYLSMQ121_1576.
8. 3-Hydroxypimeloyl-[acp] methyl ester => Enoylpimeloyl-[acp] methyl ester. 3-Hydroxypimeloyl-[acp] methyl ester <=> Enoylpimeloyl-[acp] methyl ester + H2O (R10121, EC 4.2.1.59). Catalysed by 3-hydroxyacyl-[acyl-carrier-protein] dehydratase: SXYLSMQ121_0818.
9. Enoylpimeloyl-[acp] methyl ester => Pimeloyl-[acyl-carrier protein] methyl ester. Enoylpimeloyl-[acp] methyl ester + NADPH + H+ <=> Pimeloyl-[acyl-carrier protein] methyl ester + NADP+ (R10122, EC 1.3.1.10). Catalysed by enoyl-[acyl-carrier protein] reductase I: SXYLSMQ121_1773.
10. Pimeloyl-[acyl-carrier protein] methyl ester => Pimeloyl-[acyl-carrier protein]. Reaction R09725. No gene is listed for this step.

Further reactions:
- Dethiobiotin => Biotin. Dethiobiotin + Sulfur donor + 2 S-Adenosyl-L-methionine + 2 e- + 2 H+ <=> Biotin + 2 L-Methionine + 2 5'-Deoxyadenosine (R01078, EC 2.8.1.6). Catalysed by biotin synthase: SXYLSMQ121_2435.
- Biotin => Biotinyl-5'-AMP. ATP + Biotin <=> Diphosphate + Biotinyl-5'-AMP (R01074, EC 6.3.4.15). Catalysed by BirA family transcriptional regulator, biotin operon repressor / biotin---[acetyl-CoA-carboxylase] ligase: SXYLSMQ121_1328.
- Biotinyl-5'-AMP => Holo-[carboxylase]. Biotinyl-5'-AMP + Apo-[carboxylase] <=> AMP + Holo-[carboxylase] (R05145, EC 6.3.4.15). Catalysed by BirA family transcriptional regulator, biotin operon repressor / biotin---[acetyl-CoA-carboxylase] ligase: SXYLSMQ121_1328.
